Galactose metabolism in Clostridium lentum

Class: Carbohydrate metabolism. Proteins placed by automatic annotation (unreviewed entries).

Member: galactokinase (EC 2.7.1.6). Genes: galK (H8R92_04160, A0A8I0ACK6)
  alpha-D-galactose + ATP = alpha-D-galactose 1-phosphate + ADP + H(+) [RHEA:13553]
Member: UDP-glucose--hexose-1-phosphate uridylyltransferase (EC 2.7.7.12). Genes: galT (H8R92_02920, A0A8I0ACV5)
  alpha-D-galactose 1-phosphate + UDP-alpha-D-glucose = alpha-D-glucose 1-phosphate + UDP-alpha-D-galactose [RHEA:13989]
Member: UDP-glucose 4-epimerase (EC 5.1.3.2). Genes: galE (H8R92_00940, A0A8I0A421)
  UDP-alpha-D-glucose = UDP-alpha-D-galactose [RHEA:22168]
